Organism: Streptococcus pasteurianus ATCC 43144. Proteins placed by automatic annotation (unreviewed entries).

Sub-pathway: isocitrate from oxaloacetate
Step 1 of 2: citrate synthase (unknown stereospecificity) (EC 2.3.3.16); citrate (Si)-synthase (EC 2.3.3.1). Genes: citZ (SGPB_0583, F5X5K0)
  oxaloacetate + acetyl-CoA + H2O = citrate + CoA + H(+) [RHEA:16845]
Step 2 of 2: aconitate hydratase (EC 4.2.1.3). Genes: citB (SGPB_0582, F5X5J9)
  citrate = D-threo-isocitrate [RHEA:10336]

Pathway: tricarboxylic acid cycle (carbohydrate metabolism) in Streptococcus pasteurianus ATCC 43144.
